Organism: Loigolactobacillus coryniformis subsp. torquens DSM 20004 = KCTC 3535. Proteins placed by automatic annotation (unreviewed entries).

Member: dTDP-4-dehydrorhamnose 3,5-epimerase (EC 5.1.3.13). Genes: LC20004_12640 (A0A2D1KRI9)
  dTDP-4-dehydro-6-deoxy-alpha-D-glucose = dTDP-4-dehydro-beta-L-rhamnose [RHEA:16969]
Other members. Genes: LC20004_12630 (A0A2D1KRJ2)

Pathway: dTDP-L-rhamnose biosynthesis (carbohydrate biosynthesis) in Loigolactobacillus coryniformis subsp. torquens DSM 20004 = KCTC 3535.
